Pentose phosphate pathway in Pararhodospirillum oryzae

Class: Carbohydrate degradation. Proteins placed by automatic annotation (unreviewed entries).

Sub-pathway: D-glyceraldehyde 3-phosphate and beta-D-fructose 6-phosphate from D-ribose 5-phosphate and D-xylulose 5-phosphate (non-oxidative stage)
Step 2 of 3: transaldolase (EC 2.2.1.2). Genes: tal (ROR02_23680, A0A512H9W0)
  D-sedoheptulose 7-phosphate + D-glyceraldehyde 3-phosphate = D-erythrose 4-phosphate + beta-D-fructose 6-phosphate [RHEA:17053]
